Alanine and Aspartate Metabolism in Solemya velum gill symbiont WH
Subsystem of EMBL GEMs Solemya velum gill symbiont WH, a genome-scale metabolic model of Solemya velum gill symbiont WH. It holds 9 reactions and 11 genes.
The model file names no subsystems; reactions are grouped by the subsystem or pathway that their identifiers have in BiGG, VMH, KEGG or MetaCyc, so a group may be only a fragment of its pathway.

1. Alanine racemase (ALAR), EC 5.1.1.1
   L-Alanine ⇌ D-Alanine  (cytosol)
   Genes: alr [WP_043117080_1]

2. L-alanine transaminase (ALATA_L), EC 2.6.1.2
   2-Oxoglutarate + L-Alanine ⇌ L-Glutamate + Pyruvate  (cytosol)
   Genes: alaC [WP_043118376_1] or WP_052132118.1

3. Aspartate transaminase (ASPTA), EC 2.6.1.1
   2-Oxoglutarate + L-Aspartate ⇌ L-Glutamate + Oxaloacetate  (cytosol)
   Genes: WP_043115479.1 or WP_043118438.1 or WP_052132118.1

4. E L-alanine-alpha-keto acid aminotransferase (ASPTA6), EC 2.6.1.12
   L-Alanine + Oxaloacetate ⇌ L-Aspartate + Pyruvate  (cytosol)
   Genes: WP_080748988.1

5. Asparagine synthase (glutamine-hydrolysing) (ASNS1), EC 6.3.5.4
   L-Aspartate + ATP + L-Glutamine + H2O → AMP + L-Asparagine + L-Glutamate + H+ + Diphosphate  (cytosol)
   Genes: WP_043115444.1 or WP_043118901.1

6. L-asparaginase (ASNN), EC 3.5.1.38
   L-Asparagine + H2O → L-Aspartate + Ammonium  (cytosol)
   Genes: BOW06_RS08220 [WP_043117353_1]

7. L-aspartate oxidase (ASPO1), EC 1.4.3.2
   L-Aspartate + H2O + O2 → Hydrogen peroxide + Ammonium + Oxaloacetate  (cytosol)
   Genes: WP_043118617.1

8. Aspartate semialdehyde dehydrogenase  irreversible (ASADi), EC 1.2.1.11
   4-Phospho-L-aspartate + H+ + NADPH → L-Aspartate 4-semialdehyde + NADP+ + Phosphate  (cytosol)
   Genes: asd [WP_043118250_1]

9. L-asparaginase (ASNNpp), EC 3.5.1.38
   L-Asparagine + H2O → L-Aspartate + Ammonium  (periplasm)
   Genes: BOW06_RS08220 [WP_043117353_1]